Pathway: Malaria - Macrotis lagotis (bilby)
KEGG pathway mlao05144
Organism: Macrotis lagotis (bilby) (Eukaryotes > Animals > Mammals > other Metatheria)
The steps and any description are KEGG's general ones. This genome's genes are matched to them by orthology.
Only part of this genome's gene assignments is listed here.
Class: Human Diseases > Infectious disease: parasitic

[Interactions and regulation (reference wiring, genes placed by orthology)]
- TLR9 activates MYD88.
- TLR4/141517769 [TLR2]/141517771 [TLR2] activates MYD88.
- HGF activates MET.

[Genes]
- TNF (141489601): tumor necrosis factor superfamily, member 2 [K03156]
- CD40LG (141498068): tumor necrosis factor ligand superfamily member 5 [K03161]
- LRP1 (141515061): low-density lipoprotein receptor-related protein 1 (alpha-2-macroglobulin receptor) [K04550]
- MYD88 (141496587): myeloid differentiation primary response protein MyD88 [K04729]
- MET (141493028): proto-oncogene tyrosine-protein kinase Met [K05099; EC 2.7.10.1]
- HGF (141493126): hepatocyte growth factor [K05460]
- 141508250: interleukin 18 [K05482]
- ITGAL (141502867): integrin alpha L [K05718]
- CD36 (141493122): CD36 antigen [K06259]
- ITGB2 (141489170): integrin beta 2 [K06464]
- PECAM1 (141514199): platelet/endothelial cell adhesion molecule [K06471]
- CD81 (141518621): CD81 antigen [K06508]
- VCAM1 (141488304): vascular cell adhesion molecule 1 [K06527]
- GYPC (141507367): glycophorin C [K06576]
- 141517769: toll-like receptor 2 [K10159]
- 141517771: LOW QUALITY PROTEIN: toll-like receptor 2 [K10159]
- TLR4 (141505679): toll-like receptor 4 [K10160]
- TLR9 (141496057): toll-like receptor 9 [K10161]
- TGFB1 (141508584): transforming growth factor beta-1 [K13375]
- 141513148: transforming growth factor beta-2 [K13376]
- TGFB3 (141522890): transforming growth factor beta-3 [K13377]
- THBS1 (141522015): thrombospondin 1 [K16857]
